Pathway: Lysine degradation - Natrialbaceae archaeon AArc-T1-2
KEGG pathway nara00310
Organism: Natrialbaceae archaeon AArc-T1-2 (Prokaryotes > Archaea > Methanobacteriota > Natrarchaeobaculum)
Projected from a reference pathway through KEGG orthologs, so not all of it need apply to this organism.
Class: Metabolism > Amino acid metabolism

[Reactions]
- 5-Oxopentanoate <=> Glutarate. 5-Oxopentanoate + NAD+ + H2O <=> Glutarate + NADH + H+ (R02401, EC 1.2.1.20). Catalysed by succinate-semialdehyde dehydrogenase / glutarate-semialdehyde dehydrogenase: QQ977_11920.
- Glutaryl-CoA => Crotonoyl-CoA. Glutaryl-CoA + Electron-transferring flavoprotein <=> Crotonoyl-CoA + Reduced electron-transferring flavoprotein + CO2 (R02488, EC 1.3.8.6). Catalysed by glutaryl-CoA dehydrogenase: QQ977_13445.
- Acetoacetyl-CoA => Acetyl-CoA. 2 Acetyl-CoA <=> CoA + Acetoacetyl-CoA (R00238, EC 2.3.1.9). Catalysed by acetyl-CoA C-acetyltransferase: QQ977_00755, QQ977_05500, QQ977_06570, QQ977_08880, QQ977_15040, QQ977_16455.
- Enzyme N6-(dihydrolipoyl)lysine => Enzyme N6-(lipoyl)lysine. Enzyme N6-(dihydrolipoyl)lysine + NAD+ <=> Enzyme N6-(lipoyl)lysine + NADH + H+ (R07618, EC 1.8.1.4). Catalysed by dihydrolipoyl dehydrogenase: lpdA (QQ977_06105).
- 4-Trimethylammoniobutanal => 4-Trimethylammoniobutanoate. 4-Trimethylammoniobutanal + NAD+ + H2O <=> 4-Trimethylammoniobutanoate + NADH + H+ (R03283, EC 1.2.1.3). Catalysed by aldehyde dehydrogenase (NAD+): QQ977_14080, QQ977_16370.
